DNA replication in Streptococcus equinus ATCC 700338

Class: Genetic information processing. Proteins placed by automatic annotation (unreviewed entries).

Member: ribonucleoside-diphosphate reductase (EC 1.17.4.1). Genes: nrdF (HMPREF9319_0549, E0PCH6), nrdE (HMPREF9319_0550, E0PCH7)
  a 2'-deoxyribonucleoside 5'-diphosphate + [thioredoxin]-disulfide + H2O = a ribonucleoside 5'-diphosphate + [thioredoxin]-dithiol [RHEA:23252]
